MapMan bin: Cellular respiration > tricarboxylic acid cycle > succinyl-CoA ligase heterodimer
Species: Asparagus officinalis
Database: MapMan bin assignment (PLAZA 5.0)
Identifier: 2.3.5
Parent bin: Cellular respiration > tricarboxylic acid cycle
Child terms with annotated genes: Cellular respiration > tricarboxylic acid cycle > succinyl-CoA ligase heterodimer > subunit alpha (2); Cellular respiration > tricarboxylic acid cycle > succinyl-CoA ligase heterodimer > subunit beta (2)

Cellular respiration > tricarboxylic acid cycle > succinyl-CoA ligase heterodimer > subunit alpha (2):
evm.TU.AsparagusV1_07.3867.V1.1, evm.TU.AsparagusV1_05.2328.V1.1

Cellular respiration > tricarboxylic acid cycle > succinyl-CoA ligase heterodimer > subunit beta (2):
evm.TU.AsparagusV1_04.118.V1.1 evm.TU.AsparagusV1_10.1933.V1.1
